Organism: Alteromonas mediterranea DE. Proteins placed by automatic annotation (unreviewed entries).

Sub-pathway: glutathione from L-cysteine and L-glutamate
Step 1 of 2: glutamate--cysteine ligase (EC 6.3.2.2). Genes: gshA (MADE_1006495, F2G4Y7)
  L-cysteine + L-glutamate + ATP = gamma-L-glutamyl-L-cysteine + ADP + phosphate + H(+) [RHEA:13285]
Step 2 of 2: glutathione synthase (EC 6.3.2.3). Genes: gshB (MADE_1015320, F2GD60)
  gamma-L-glutamyl-L-cysteine + glycine + ATP = glutathione + ADP + phosphate + H(+) [RHEA:13557]

Pathway: glutathione biosynthesis (sulfur metabolism) in Alteromonas mediterranea DE.
